A KEGG organism pathway
Organism: Aotus nancymaae (Ma's night monkey) (Eukaryotes > Animals > Mammals > Primates)
Genes are placed on KEGG's reference pathway by orthology. The organism may not use every step.

## Interactions and regulation (reference wiring, genes placed by orthology)
- Key: -> activation, -| inhibition, => induced expression, =| repressed expression, --- binding, -+- dissociation, ..> indirect effect, -/- lost interaction, ... state change.
- 3',5'-Cyclic AMP -> RAPGEF2; PRKACB group (PRKACB, PRKACG, PRKACA, 105718960 [PKA], 105731947 [PKA])
- RAPGEF2 -> HRAS group (HRAS, KRAS, NRAS, RRAS, RRAS2, MRAS, 105730743 [NRAS], 105725330 [RRAS2])
- HRAS group -> BRAF; RAF1; ARAF
- HRAS group is linked to MAP3K1 (relation type not given)
- ARAF -> MAP2K1; MAP2K2 (phosphorylation)
- MAP2K2 phosphorylates MAPK3/MAPK1
- MAPK3/MAPK1 --- 105726188 [LAMTOR3]
- MAPK3/MAPK1 phosphorylates MAPT, STMN1, PLA2G4F group (PLA2G4F, PLA2G4A, PLA2G4D, PLA2G4E, PLA2G4B), MKNK1/MKNK2, RPS6KA1 group (RPS6KA1, RPS6KA6, RPS6KA2, RPS6KA3), ELK1, ELK4 and the complex of MYC + MAX
- 105726188 [LAMTOR3] --- MAP2K1; MAP2K2
- MAP2K1 phosphorylates MAPK3/MAPK1
- RPS6KA1 group phosphorylates ATF4
- MKNK1/MKNK2 phosphorylates ATF4
- RAF1 phosphorylates MAP2K1 and MAP2K2
- BRAF phosphorylates MAP2K1 and MAP2K2
- MAP3K1 phosphorylates CHUK/IKBKB/IKBKG, MAP2K4/135272563 [MAP2K4], MAP2K1 and MAP2K2
- CHUK/IKBKB/IKBKG ..> NFKB1/NFKB2/RELA
- MAP2K4/135272563 [MAP2K4] --- MAPK8IP3; CRK/CRKL; 105709173 [FLNA]; ARRB2/ARRB1
- MAP2K4/135272563 [MAP2K4] phosphorylates MAPK10/MAPK8/MAPK9
- MAPK8IP3 --- MAP3K1
- MAPK10/MAPK8/MAPK9 --- MAPK8IP3; CRK/CRKL
- MAPK10/MAPK8/MAPK9 phosphorylates JUN/FOS, JUND, ELK1 and TP53
- MAPK10/MAPK8/MAPK9 -| NFATC1; NFATC3 (phosphorylation)
- PRKACB group phosphorylates RAP1A/RAP1B
- RAP1A/RAP1B -> BRAF
- Diacylglycerol -> PRKCA/PRKCB/PRKCG; PRKACB group
- PRKCA/PRKCB/PRKCG phosphorylates HRAS group and RAF1
- CACNA1A group (CACNA1A, CACNA1B, CACNA1C, CACNA1D, CACNA1E, CACNA1F, CACNA1G, CACNA1H, CACNA1I, CACNA1S, CACNA2D1, CACNA2D2, CACNA2D3, CACNA2D4, CACNB1, CACNB2, CACNG1, CACNG2, CACNG3, CACNG4, CACNG5, CACNG6, CACNG7, CACNG8) is linked to RASGRF1/RASGRF2 and RASGRP1 group (RASGRP1, RASGRP2, RASGRP3, RASGRP4) via Calcium cation
- RASGRP1 group -> HRAS group
- RASGRF1/RASGRF2 -> HRAS group
- EGF group (EGF, TGFA, EREG, AREG, FGF1, FGF2, FGF20, FGF17, FGF22, FGF8, FGF9, FGF7, FGF5, FGF10, FGF4, FGF3, FGF16, FGF6, FGF18, FGF19, FGF21, FGF23, NGF, BDNF, NTF3, NTF4, INS, IGF1, IGF2, PDGFA, PDGFB, PDGFC, PDGFD, CSF1, KITLG, VEGFA, VEGFB, PGF, VEGFD, VEGFC, HGF, ANGPT1, ANGPT2, ANGPT4, EFNA2, EFNA5, EFNA3, EFNA4, EFNA1, GDNF, NRTN, ARTN, PSPN) -> EGFR group (EGFR, ERBB2, ERBB3, ERBB4, FGFR1, FGFR2, FGFR3, FGFR4, NGFR, NTRK1, NTRK2, INSR, IGF1R, PDGFRA, PDGFRB, CSF1R, KIT, FLT3, FLT1, FLT4, KDR, MET, TEK, EPHA2, 135271862 [EGFR])
- GNA12/GNG12 -> RASA2
- RASA2 -| HRAS group
- SOS1/SOS2 --- GRB2
- SOS1/SOS2 -> HRAS group
- GRB2 --- EGFR group
- NF1 -| HRAS group
- RASA1 -| HRAS group
- PTPRR group (PTPRR, PTPN5, PTPN7, DUSP3) -| MAPK3/MAPK1 (dephosphorylation)
- DUSP1 group (DUSP1, DUSP2, DUSP16, DUSP5, DUSP8, DUSP7, DUSP4, DUSP6, DUSP10) -| MAPK3/MAPK1 (dephosphorylation)
- HSPA6 group (HSPA6, HSPA8, 105706364 [HSPA1_6_8], 105706365 [HSPA1_6_8], 105706366 [HSPA1_6_8], 135269890 [HSPA1_6_8], 135278038 [HSPA1_6_8]) -| MAPK10/MAPK8/MAPK9
- PPP3CC group (PPP3CC, PPP3CA, PPP3CB, PPP3R2, PPP3R1) dephosphorylates NFATC1 and NFATC3
- the complex of SRF + ELK4 + ELK1 => FOS
- SRF --- ELK1; ELK4
- RAC1 group (RAC1, CDC42, RAC2, RAC3, 105706998 [CDC42], 105710938 [CDC42]) -> MAP3K1; PAK1/PAK2
- PAK1/PAK2 phosphorylates MAP3K2/MAP3K3
- MAP4K4 phosphorylates MAP3K1
- MAP4K3 phosphorylates MAP3K1
- MAP3K9/MAP3K10/MAP3K21 phosphorylates MAP2K7
- MAP2K7 --- MAPK8IP3
- MAP2K7 phosphorylates MAPK10/MAPK8/MAPK9
- MAP3K8 phosphorylates MAP3K14, CHUK/IKBKB/IKBKG, MAP2K1 and MAP2K2
- MAP3K14 ..> NFKB1/NFKB2/RELA
- MAP3K14 phosphorylates CHUK/IKBKB/IKBKG
- PPM1A -| MAP2K3; MAP2K6; MAP2K7; MAP2K4/135272563 [MAP2K4] (dephosphorylation)
- MAP2K6 phosphorylates MAPK11 group (MAPK11, MAPK12, MAPK13, MAPK14)
- MAPK11 group phosphorylates ATF2, ELK1, TP53, ELK4, DDIT3, MAX, MEF2C, MAPKAPK5, MAPKAPK2/MAPKAPK3, RPS6KA5/RPS6KA4 and CDC25B
- RPS6KA5/RPS6KA4 phosphorylates ATF4
- MAPKAPK2/MAPKAPK3 phosphorylates HSPB1/105707461 [HSPB1] and ATF4
- MAPKAPK5 phosphorylates HSPB1/105707461 [HSPB1]
- MAP2K3 phosphorylates MAPK11 group
- MAPK8IP1/MAPK8IP2 --- MAPK10/MAPK8/MAPK9; MAP2K7; MAP3K11; MAP4K1
- MAP4K1 phosphorylates MAP3K11
- MAP3K11 --- MAPK8IP3
- MAP3K11 phosphorylates MAP2K7
- DUSP2 group (DUSP2, DUSP16, DUSP5, DUSP8, DUSP7, DUSP4, DUSP10) -| MAPK10/MAPK8/MAPK9; MAPK11 group (dephosphorylation)
- MECOM -| MAPK10/MAPK8/MAPK9
- TNF -> TNFRSF1A
- TNFRSF1A is linked to TRADD (relation type not given)
- TRADD -> TRAF2
- TRADD -> CASP3 (indirect effect)
- CASP3 -> STK4/STK3; PAK1/PAK2; MAP3K1
- TRAF2 -> MAP4K2; MAP3K5; MAP3K1; TAB1
- TAB1 -> MAP3K7
- MAP3K7 phosphorylates MAP3K14, CHUK/IKBKB/IKBKG, MAP2K3, MAP2K6 and NLK/135277224 [NLK]
- MAP3K5 phosphorylates MAP2K3 and MAP2K6
- IL1A/IL1B -> IL1R1/IL1RAP
- IL1R1/IL1RAP -> MYD88
- MYD88 -> IRAK1/IRAK4
- IRAK1/IRAK4 -> TRAF6 (indirect effect)
- TRAF6 --- TAB1
- FASLG -> FAS
- FAS -> DAXX
- DAXX -> MAP3K5
- TGFB1/TGFB2/TGFB3 -> TGFBR2/TGFBR1
- TGFBR2/TGFBR1 -> DAXX
- Lipopolysaccharide -> CD14
- CD14 ..> TAB1
- MAP3K13 phosphorylates MAP2K7
- MAP3K20 phosphorylates MAP2K7
- MAP3K6 phosphorylates MAP2K3 and MAP2K6
- AKT3/AKT2/AKT1 -| MAP3K5; MAP2K4/135272563 [MAP2K4] (phosphorylation)
- PTPRR group -| MAPK10/MAPK8/MAPK9; MAPK11 group (dephosphorylation)
- GADD45B/GADD45A/GADD45G -> MAP3K4
- MAP3K4 -> MAP2K3; MAP2K6 (phosphorylation)
- TAB2 --- TRAF6
- TAB2 -> MAP3K7
- ECSIT --- TRAF6
- TAOK1/TAOK2/TAOK3 -> MAP2K3; MAP2K6 (phosphorylation)
- PPM1B -| MAP3K7 (dephosphorylation)
- PPP5C -| MAP3K5 (dephosphorylation)
- MAP2K5 phosphorylates MAPK7
- MAPK7 phosphorylates NR4A1

## Genes
- CASP3 (105731015): caspase 3 [K02187; EC 3.4.22.56]
- DAXX (105723563): death-associated protein 6 [K02308]
- NFKB1 (105706284): nuclear factor NF-kappa-B p105 subunit [K02580]
- NGF (105727013): beta-nerve growth factor isoform X1 [K02582]
- NGFR (105716946): tumor necrosis factor receptor superfamily member 16 [K02583]
- PRKCA (105718208): protein kinase C alpha type isoform X3 [K02677; EC 2.7.11.13]
- HRAS (105719851): (RefSeq) GTPase HRas [K02833]
- SOS1 (105716110): son of sevenless [K03099]
- SOS2 (105719931): son of sevenless [K03099]
- TNF (105706401): tumor necrosis factor superfamily, member 2 [K03156]
- TNFRSF1A (105719741): tumor necrosis factor receptor superfamily member 1A [K03158]
- TRADD (105728007): tumor necrosis factor receptor type 1-associated DEATH domain protein [K03171]
- TRAF2 (105712159): TNF receptor-associated factor 2 [K03173; EC 2.3.2.27]
- TRAF6 (105717285): (RefSeq) TNF receptor-associated factor 6 isoform X1 [K03175; EC 2.3.2.27]
- NTRK1 (105715426): high affinity nerve growth factor receptor isoform X2 [K03176; EC 2.7.10.1]
- 105706364: heat shock 70 kDa protein 1-like [K03283]
- 105706365: heat shock 70 kDa protein 1A [K03283]
- 105706366: heat shock 70 kDa protein 1A [K03283]
- HSPA6 (105715308): (RefSeq) heat shock 70 kDa protein 6 [K03283]
- HSPA8 (105729485): (RefSeq) heat shock cognate 71 kDa protein [K03283]
- 135269890: heat shock cognate 71 kDa protein-like [K03283]
- 135278038: heat shock cognate 71 kDa protein [K03283]
- CACNA1A (105720950): voltage-dependent calcium channel P/Q type alpha-1A [K04344]
- PRKACB (105710314): cAMP-dependent protein kinase catalytic subunit beta isoform X1 [K04345; EC 2.7.11.11]
- PRKACG (105718555): LOW QUALITY PROTEIN: cAMP-dependent protein kinase catalytic subunit gamma [K04345; EC 2.7.11.11]
- 105718960: protein kinase A [K04345; EC 2.7.11.11]
- PRKACA (105720944): cAMP-dependent protein kinase catalytic subunit alpha isoform X1 [K04345; EC 2.7.11.11]
- 105731947: protein kinase A [K04345; EC 2.7.11.11]
- GNA12 (105719502): guanine nucleotide-binding protein subunit alpha-12 [K04346]
- GNG12 (105710373): guanine nucleotide-binding protein G(I)/G(S)/G(O) subunit gamma-12 [K04347]
- PPP3CC (105705353): serine/threonine-protein phosphatase 2B catalytic subunit [K04348; EC 3.1.3.16]
- PPP3CA (105706267): serine/threonine-protein phosphatase 2B catalytic subunit [K04348; EC 3.1.3.16]
- PPP3CB (105722614): serine/threonine-protein phosphatase 2B catalytic subunit [K04348; EC 3.1.3.16]
- RASGRF1 (105732650): Ras-specific guanine nucleotide-releasing factor 1 [K04349]
- RASGRP1 (105725805): RAS guanyl-releasing protein 1 [K04350]
- RASA1 (105734659): Ras GTPase-activating protein 1 [K04352]
- RAP1A (105727940): Ras-related protein Rap-1A [K04353]
- BDNF (105717219): brain-derived neurotrophic factor [K04355]
- NTF3 (105719734): neurotrophin 3 [K04356]
- EGF (105706249): epidermal growth factor [K04357]
- FGF20 (105705387): fibroblast growth factor [K04358]
- FGF17 (105705452): fibroblast growth factor [K04358]
- FGF22 (105706166): fibroblast growth factor [K04358]
- FGF8 (105708175): fibroblast growth factor [K04358]
- FGF9 (105709777): fibroblast growth factor [K04358]
- FGF7 (105709995): fibroblast growth factor [K04358]
- FGF5 (105713369): fibroblast growth factor [K04358]
- FGF10 (105715264): fibroblast growth factor [K04358]
- FGF4 (105717683): fibroblast growth factor [K04358]
- FGF3 (105717685): fibroblast growth factor [K04358]
- FGF16 (105719593): fibroblast growth factor [K04358]
- FGF6 (105719724): fibroblast growth factor [K04358]
- FGF18 (105723233): fibroblast growth factor [K04358]
- PDGFA (135275177): platelet-derived growth factor subunit A [K04359]
- NTRK2 (105730737): neurotrophic tyrosine kinase receptor type 2 [K04360; EC 2.7.10.1]
- EGFR (105721853): epidermal growth factor receptor [K04361; EC 2.7.10.1]
- 135271862: epidermal growth factor receptor [K04361; EC 2.7.10.1]
- FGFR1 (105733510): fibroblast growth factor receptor 1 [K04362; EC 2.7.10.1]
- PDGFRA (105709286): platelet-derived growth factor receptor alpha [K04363; EC 2.7.10.1]
- GRB2 (105718128): (RefSeq) growth factor receptor-bound protein 2 [K04364]
- BRAF (105713739): B-Raf proto-oncogene serine/threonine-protein kinase [K04365; EC 2.7.11.1]
- RAF1 (105730825): RAF proto-oncogene serine/threonine-protein kinase [K04366; EC 2.7.11.1]
- MAP2K1 (105718717): mitogen-activated protein kinase kinase 1 [K04368; EC 2.7.12.2]
- MAP2K2 (105706136): mitogen-activated protein kinase kinase 2 [K04369; EC 2.7.12.2]
- 105726188: ragulator complex protein LAMTOR3 [K04370]
- MAPK3 (105725499): mitogen-activated protein kinase 1/3 [K04371; EC 2.7.11.24]
- MAPK1 (105726903): mitogen-activated protein kinase 1/3 [K04371; EC 2.7.11.24]
- MKNK1 (105705124): MAP kinase interacting serine/threonine kinase [K04372; EC 2.7.11.1]
- MKNK2 (105705903): MAP kinase interacting serine/threonine kinase [K04372; EC 2.7.11.1]
- RPS6KA1 (105708539): ribosomal protein S6 kinase alpha-1/2/3/6 [K04373; EC 2.7.11.1]
- RPS6KA6 (105729858): ribosomal protein S6 kinase alpha-1/2/3/6 [K04373; EC 2.7.11.1]
- RPS6KA2 (105730028): ribosomal protein S6 kinase alpha-1/2/3/6 [K04373; EC 2.7.11.1]
- RPS6KA3 (105734674): ribosomal protein S6 kinase alpha-1/2/3/6 [K04373; EC 2.7.11.1]
- ATF4 (105721811): cyclic AMP-dependent transcription factor ATF-4 [K04374]
- ELK1 (105734548): ETS domain-containing protein Elk-1 [K04375]
- ELK4 (105722117): ETS domain-containing protein Elk-4 [K04376]
- MYC (105716816): Myc proto-oncogene protein [K04377]
- SRF (105714653): serum response factor [K04378]
- FOS (105707245): (RefSeq) protein c-Fos [K04379]
- MAPT (105711196): (RefSeq) microtubule-associated protein tau isoform X1 [K04380]
- STMN1 (105708473): stathmin 1 [K04381]
- IL1A (105704916): interleukin 1 alpha [K04383]
- IL1R1 (105730378): interleukin-1 receptor type 1 [K04386]
- TGFBR2 (105705624): TGF-beta receptor type-2 [K04388; EC 2.7.11.30]
- FASLG (105711795): tumor necrosis factor ligand superfamily member 6 [K04389]
- FAS (105718909): tumor necrosis factor receptor superfamily member 6 [K04390]
- CD14 (105728631): monocyte differentiation antigen CD14 [K04391]
- RAC1 (105719418): (RefSeq) ras-related C3 botulinum toxin substrate 1 isoform X1 [K04392]
- 105706998: cell division control protein 42 homolog [K04393]
- CDC42 (105708566): (RefSeq) cell division control protein 42 homolog isoform X2 [K04393]
- 105710938: cell division control protein 42 homolog [K04393]
- GADD45B (105706180): growth arrest and DNA-damage-inducible protein [K04402]
- GADD45A (105710375): growth arrest and DNA-damage-inducible protein [K04402]
- GADD45G (105724485): growth arrest and DNA-damage-inducible protein [K04402]
- TAB1 (105721807): TAK1-binding protein 1 [K04403]
- TAB2 (105717345): TAK1-binding protein 2 [K04404]
- ECSIT (105705967): evolutionarily conserved signaling intermediate in Toll pathway [K04405]
- MAP4K3 (105716091): mitogen-activated protein kinase kinase kinase kinase 3 [K04406; EC 2.7.11.1]
- MAP4K4 (105730379): mitogen-activated protein kinase kinase kinase kinase 4 [K04407; EC 2.7.11.1]
- MAP4K1 (105707648): mitogen-activated protein kinase kinase kinase kinase 1 [K04408; EC 2.7.11.1]
- PAK1 (105728987): (RefSeq) serine/threonine-protein kinase PAK 1 [K04409; EC 2.7.11.1]
- PAK2 (105705231): p21-activated kinase 2 [K04410; EC 2.7.11.1]
- STK4 (105727442): serine/threonine kinase 4 [K04411]
- STK3 (105719654): serine/threonine kinase 3 [K04412]
- MAP4K2 (105724456): mitogen-activated protein kinase kinase kinase kinase 2 [K04414; EC 2.7.11.1]
- MAP3K8 (105712561): mitogen-activated protein kinase kinase kinase 8 [K04415; EC 2.7.11.25]
- MAP3K1 (105720652): mitogen-activated protein kinase kinase kinase 1 [K04416; EC 2.7.11.25]
- MAP3K9 (105707306): mitogen-activated protein kinase kinase kinase 9 [K04417; EC 2.7.11.25]
- MAP3K10 (105723414): mitogen-activated protein kinase kinase kinase 10 [K04418; EC 2.7.11.25]
- MAP3K11 (105724419): mitogen-activated protein kinase kinase kinase 11 [K04419; EC 2.7.11.25]
- MAP3K2 (105724011): mitogen-activated protein kinase kinase kinase 2 [K04420; EC 2.7.11.25]
- MAP3K3 (105711209): mitogen-activated protein kinase kinase kinase 3 [K04421; EC 2.7.11.25]
- MAP3K13 (105720927): mitogen-activated protein kinase kinase kinase 13 [K04422; EC 2.7.11.25]
- MAP3K20 (105724050): sterile alpha motif and leucine zipper containing kinase AZK [K04424; EC 2.7.11.25]
- MAP3K6 (105708428): mitogen-activated protein kinase kinase kinase 6 [K04425; EC 2.7.11.25]
- MAP3K5 (105732372): mitogen-activated protein kinase kinase kinase 5 [K04426; EC 2.7.11.25]
- MAP3K7 (105711483): mitogen-activated protein kinase kinase kinase 7 [K04427; EC 2.7.11.25]
- MAP3K4 (105716481): mitogen-activated protein kinase kinase kinase 4 [K04428; EC 2.7.11.25]
- TAOK1 (105715100): thousand and one amino acid protein kinase [K04429; EC 2.7.11.1]
- TAOK2 (105725487): thousand and one amino acid protein kinase [K04429; EC 2.7.11.1]
- TAOK3 (105728821): thousand and one amino acid protein kinase [K04429; EC 2.7.11.1]
- MAP2K4 (105717705): mitogen-activated protein kinase kinase 4 [K04430; EC 2.7.12.2]
- 135272563: mitogen-activated protein kinase kinase 4 [K04430; EC 2.7.12.2]
- MAP2K7 (105706127): mitogen-activated protein kinase kinase 7 [K04431; EC 2.7.12.2]
- MAP2K3 (105723626): dual specificity mitogen-activated protein kinase kinase 3 isoform X1 [K04432; EC 2.7.12.2]
- MAP2K6 (105718182): dual specificity mitogen-activated protein kinase kinase 6 isoform X1 [K04433; EC 2.7.12.2]
- MAPK8IP1 (105717318): (RefSeq) C-Jun-amino-terminal kinase-interacting protein 1 isoform X1 [K04434]
- MAPK8IP2 (105706702): (RefSeq) C-Jun-amino-terminal kinase-interacting protein 2 [K04435]
- MAPK8IP3 (105709808): mitogen-activated protein kinase 8 interacting protein 3 [K04436]
- 105709173: filamin-A [K04437]
- CRK (105714391): C-crk adapter molecule crk [K04438]
- CRKL (105726923): C-crk adapter molecule crk [K04438]
- ARRB2 (105715149): (RefSeq) beta-arrestin-2 isoform X1 [K04439]
- ARRB1 (105729013): (RefSeq) beta-arrestin-1 isoform X1 [K04439]
- MAPK10 (105707006): mitogen-activated protein kinase 10 isoform X1 [K04440; EC 2.7.11.24]
- MAPK8 (105709180): mitogen-activated protein kinase 8 isoform X1 [K04440; EC 2.7.11.24]
- MAPK9 (105716715): mitogen-activated protein kinase 9 isoform X1 [K04440; EC 2.7.11.24]
- MAPK11 (105704856): mitogen-activated protein kinase 11 [K04441; EC 2.7.11.24]
- MAPK12 (105704869): mitogen-activated protein kinase 12 [K04441; EC 2.7.11.24]
- MAPK13 (105723486): mitogen-activated protein kinase 13 isoform X1 [K04441; EC 2.7.11.24]
- MAPK14 (105723513): mitogen-activated protein kinase 14 isoform X1 [K04441; EC 2.7.11.24]
- MAPKAPK5 (105728602): mitogen-activated protein kinase-activated protein kinase 5 [K04442; EC 2.7.11.1]
- MAPKAPK2 (105722096): mitogen-activated protein kinase-activated protein kinase 2 [K04443; EC 2.7.11.1]
- MAPKAPK3 (105727739): mitogen-activated protein kinase-activated protein kinase 3 [K04444; EC 2.7.11.1]
- RPS6KA5 (105717759): ribosomal protein S6 kinase alpha-5 [K04445; EC 2.7.11.1]
- NFATC1 (105731635): nuclear factor of activated T-cells, cytoplasmic 1 [K04446]
- JUN (105710356): transcription factor AP-1 [K04448]
- JUND (105711042): transcription factor jun-D [K04449]
- ATF2 (105730599): cyclic AMP-dependent transcription factor ATF-2 [K04450]
- TP53 (105720742): tumor protein p53 [K04451]
- DDIT3 (105729093): DNA damage-inducible transcript 3 [K04452]
- MAX (105725175): Max protein [K04453]
- MEF2C (105734652): MADS-box transcription enhancer factor 2C [K04454]
- 105707461: heat shock protein beta-1-like [K04455]
- HSPB1 (105714890): (RefSeq) heat shock protein beta-1 [K04455]
- AKT3 (105711102): RAC serine/threonine-protein kinase [K04456; EC 2.7.11.1]
- AKT2 (105723415): RAC serine/threonine-protein kinase [K04456; EC 2.7.11.1]
- AKT1 (105730139): RAC serine/threonine-protein kinase [K04456; EC 2.7.11.1]
- PPM1A (135268071): protein phosphatase 1A [K04457; EC 3.1.3.16]
- PTPRR (105709461): receptor-type tyrosine-protein phosphatase R [K04458; EC 3.1.3.48]
- DUSP2 (105711885): dual specificity protein phosphatase [K04459; EC 3.1.3.16, 3.1.3.48]
- DUSP16 (105713841): dual specificity protein phosphatase [K04459; EC 3.1.3.16, 3.1.3.48]
- DUSP5 (105715776): dual specificity protein phosphatase [K04459; EC 3.1.3.16, 3.1.3.48]
- DUSP8 (105719817): dual specificity protein phosphatase [K04459; EC 3.1.3.16, 3.1.3.48]
- DUSP7 (105722885): dual specificity protein phosphatase [K04459; EC 3.1.3.16, 3.1.3.48]
- DUSP4 (105728401): dual specificity protein phosphatase [K04459; EC 3.1.3.16, 3.1.3.48]
- PPP5C (105713097): serine/threonine-protein phosphatase 5 [K04460; EC 3.1.3.16]
- PPM1B (105716060): protein phosphatase 1B [K04461; EC 3.1.3.16]
- MECOM (105729973): [histone H3]-lysine9 N-methyltransferase (ecotropic virus integration site 1 protein) [K04462; EC 2.1.1.367]
- MAP2K5 (105716633): mitogen-activated protein kinase kinase 5 [K04463; EC 2.7.12.2]
- MAPK7 (105730712): mitogen-activated protein kinase 7 [K04464; EC 2.7.11.24]
- NR4A1 (105715819): nuclear receptor subfamily 4 group A member 1 [K04465]
- MAP3K14 (105711191): mitogen-activated protein kinase kinase kinase 14 [K04466; EC 2.7.11.25]
- CHUK (105708229): inhibitor of nuclear factor kappa-B kinase subunit alpha [K04467; EC 2.7.11.10]
- NLK (105715169): nemo like kinase [K04468; EC 2.7.11.24]
- 135277224: nemo like kinase [K04468; EC 2.7.11.24]
- NFKB2 (105708279): nuclear factor of kappa light polypeptide gene enhancer in B-cells 2 [K04469]
- IL1B (105704925): interleukin-1 beta [K04519]
- INS (105719893): insulin [K04526]
- INSR (105705813): insulin receptor [K04527; EC 2.7.10.1]
- TGFBR1 (105733374): TGF-beta receptor type-1 [K04674; EC 2.7.11.30]
- IL1RAP (105714847): interleukin-1 receptor accessory protein isoform X1 [K04723]
- MYD88 (105719553): myeloid differentiation primary response protein MyD88 [K04729]
- IRAK1 (105707114): interleukin-1 receptor-associated kinase 1 [K04730; EC 2.7.11.1]
- IRAK4 (105721850): interleukin-1 receptor-associated kinase 4 [K04733; EC 2.7.11.1]
- RELA (105724416): transcription factor p65 [K04735]
- CACNA1B (105712141): voltage-dependent calcium channel N type alpha-1B [K04849]
- CACNA1C (105733730): voltage-dependent calcium channel L type alpha-1C [K04850]
- CACNA1D (105722924): voltage-dependent calcium channel L type alpha-1D [K04851]
- CACNA1E (105711568): voltage-dependent calcium channel R type alpha-1E [K04852]
- CACNA1F (105730410): voltage-dependent calcium channel L type alpha-1F [K04853]
- CACNA1G (105724741): voltage-dependent calcium channel T type alpha-1G [K04854]
- CACNA1H (105728370): voltage-dependent calcium channel T type alpha-1H [K04855]
- CACNA1I (105721755): voltage-dependent calcium channel T type alpha-1I [K04856]
- CACNA1S (105721932): voltage-dependent calcium channel L type alpha-1S [K04857]
- CACNA2D1 (105726650): voltage-dependent calcium channel alpha-2/delta-1 [K04858]
- CACNA2D2 (105727736): voltage-dependent calcium channel alpha-2/delta-2 [K04859]
- CACNA2D3 (105722858): voltage-dependent calcium channel alpha-2/delta-3 [K04860]
- CACNA2D4 (105733745): voltage-dependent calcium channel alpha-2/delta-4 [K04861]
- CACNB1 (105717013): voltage-dependent calcium channel beta-1 [K04862]
- CACNB2 (105726142): voltage-dependent calcium channel beta-2 [K04863]
- CACNG1 (105718211): voltage-dependent calcium channel gamma-1 [K04866]
- CACNG2 (105733750): voltage-dependent calcium channel gamma-2 [K04867]
- CACNG3 (105725612): voltage-dependent calcium channel gamma-3 [K04868]
- CACNG4 (105718289): voltage-dependent calcium channel gamma-4 [K04869]
- CACNG5 (105718317): voltage-dependent calcium channel gamma-5 [K04870]
- CACNG6 (105732533): voltage-dependent calcium channel gamma-6 [K04871]
- CACNG7 (105732525): voltage-dependent calcium channel gamma-7 [K04872]
- CACNG8 (105732501): voltage-dependent calcium channel gamma-8 [K04873]
- ERBB2 (105717028): receptor tyrosine-protein kinase erbB-2 [K05083; EC 2.7.10.1]
- ERBB3 (105715933): receptor tyrosine-protein kinase erbB-3 [K05084; EC 2.7.10.1]
- ERBB4 (105712800): receptor tyrosine-protein kinase erbB-4 [K05085; EC 2.7.10.1]
- IGF1R (105707635): insulin-like growth factor 1 receptor [K05087; EC 2.7.10.1]
- PDGFRB (105716781): platelet-derived growth factor receptor beta [K05089; EC 2.7.10.1]
- CSF1R (105715381): macrophage colony-stimulating factor 1 receptor [K05090; EC 2.7.10.1]
- KIT (105709295): proto-oncogene tyrosine-protein kinase Kit [K05091; EC 2.7.10.1]
- FLT3 (105730040): fms-related tyrosine kinase 3 [K05092; EC 2.7.10.1]
- FGFR2 (105717989): fibroblast growth factor receptor 2 [K05093; EC 2.7.10.1]
- FGFR3 (105727156): fibroblast growth factor receptor 3 [K05094; EC 2.7.10.1]
- FGFR4 (105726841): fibroblast growth factor receptor 4 [K05095; EC 2.7.10.1]
- FLT1 (105730039): FMS-like tyrosine kinase 1 [K05096; EC 2.7.10.1]
- FLT4 (105716735): FMS-like tyrosine kinase 4 [K05097; EC 2.7.10.1]
- KDR (105709287): kinase insert domain protein receptor [K05098; EC 2.7.10.1]
- MET (105720430): proto-oncogene tyrosine-protein kinase Met [K05099; EC 2.7.10.1]
- EPHA2 (105708585): Eph receptor A2 [K05103; EC 2.7.10.1]
- TEK (105718767): endothelial-specific receptor tyrosine kinase [K05121; EC 2.7.10.1]
- VEGFA (105714674): vascular endothelial growth factor A [K05448]
- VEGFD (105705091): vascular endothelial growth factor C/D [K05449]
- VEGFC (105728270): vascular endothelial growth factor C/D [K05449]
- PDGFC (105714539): platelet derived growth factor C/D [K05450]
- PDGFD (105719307): platelet derived growth factor C/D [K05450]
- GDNF (105722496): glial cell derived neurotrophic factor [K05452]
- CSF1 (105727909): macrophage colony-stimulating factor 1 [K05453]
- IGF1 (105728706): insulin-like growth factor I isoform X1 [K05459]
- HGF (105726653): hepatocyte growth factor [K05460]
- KITLG (105728797): KIT ligand [K05461]
- EFNA2 (105705918): ephrin-A [K05462]
- EFNA5 (105722285): ephrin-A [K05462]
- EFNA3 (105733715): ephrin-A [K05462]
- EFNA4 (105733717): ephrin-A [K05462]
- EFNA1 (105733723): ephrin-A [K05462]
- ANGPT1 (105710812): angiopoietin 1 [K05465]
- ANGPT2 (105720730): angiopoietin 2 [K05466]
- ANGPT4 (105719279): angiopoietin 4 [K05467]
- CDC25B (105719330): M-phase inducer phosphatase 2 [K05866; EC 3.1.3.48]
- PPP3R2 (105727320): serine/threonine-protein phosphatase 2B regulatory subunit [K06268]
- PPP3R1 (105733274): serine/threonine-protein phosphatase 2B regulatory subunit [K06268]
- IKBKB (105733545): inhibitor of nuclear factor kappa-B kinase subunit beta [K07209; EC 2.7.11.10]
- IKBKG (105727270): inhibitor of nuclear factor kappa-B kinase subunit gamma [K07210]
- KRAS (105720562): (RefSeq) GTPase KRas isoform X1 [K07827]
- NRAS (105727008): (RefSeq) GTPase NRas isoform X1 [K07828]
- 105730743: GTPase HRas-like [K07828]
- RRAS (105722991): Ras-related protein R-Ras [K07829]
- RRAS2 (105720235): Ras-related protein R-Ras2 [K07830]
- 105725330: Ras-related protein R-Ras2 [K07830]
- MRAS (105716480): Ras-related protein M-Ras [K07831]
- RAP1B (105711998): Ras-related protein Rap-1B [K07836]
- RAC2 (105733767): Ras-related C3 botulinum toxin substrate 2 [K07860]
- RAC3 (105717512): Ras-related C3 botulinum toxin substrate 3 [K07861]
- RAPGEF2 (105720469): Rap guanine nucleotide exchange factor 2 [K08018]
- NF1 (105715164): neurofibromin 1 [K08052]
- RASA2 (105706566): Ras GTPase-activating protein 2 [K08053]
- TGFA (105733332): transforming growth factor, alpha [K08774]
- ARAF (105734540): A-Raf proto-oncogene serine/threonine-protein kinase [K08845; EC 2.7.11.1]
- AREG (105725372): amphiregulin [K09782]
- EREG (105725366): epiregulin [K09784]
- RASGRF2 (105734665): Ras-specific guanine nucleotide-releasing factor 2 [K12326]
- RASGRP2 (105724462): RAS guanyl-releasing protein 2 [K12361]
- RASGRP3 (105733093): RAS guanyl-releasing protein 3 [K12362]
- RASGRP4 (105706045): RAS guanyl-releasing protein 4 [K12363]
- NTF4 (105722744): neurotrophin 4 [K12457]
- TGFB1 (105723444): transforming growth factor beta-1 [K13375]
- TGFB2 (105722270): transforming growth factor beta-2 [K13376]
- TGFB3 (105707223): transforming growth factor beta-3 [K13377]
- IGF2 (105719892): insulin-like growth factor 2 [K13769]
- PLA2G4F (105710076): cytosolic phospholipase A2 zeta [K16342; EC 3.1.1.4]
- PLA2G4A (105711755): cytosolic phospholipase A2 [K16342; EC 3.1.1.4]
- PLA2G4D (105724074): cytosolic phospholipase A2 delta [K16342; EC 3.1.1.4]
- PLA2G4E (105724095): cytosolic phospholipase A2 epsilon isoform X1 [K16342; EC 3.1.1.4]
- PLA2G4B (105724098): cytosolic phospholipase A2 beta isoform X1 [K16342; EC 3.1.1.4]
- RPS6KA4 (105724467): ribosomal protein S6 kinase alpha-4 [K16510; EC 2.7.11.1]
- VEGFB (105724479): vascular endothelial growth factor B [K16858]
- PGF (105707277): placenta growth factor [K16859]
- NFATC3 (105706783): nuclear factor of activated T-cells, cytoplasmic 3 [K17333]
- PDGFB (105721804): platelet-derived growth factor subunit B [K17386]
- MAP3K21 (105722377): mitogen-activated protein kinase kinase kinase MLK4 [K17534; EC 2.7.11.25]
- DUSP3 (105711371): dual specificity protein phosphatase 3 [K17614; EC 3.1.3.16, 3.1.3.48]
- PTPN5 (105720190): tyrosine-protein phosphatase non-receptor type 5 [K18018; EC 3.1.3.48]
- PTPN7 (105721928): tyrosine-protein phosphatase non-receptor type 7 [K18019; EC 3.1.3.48]
- FGF1 (105722829): fibroblast growth factor 1 [K18496]
- FGF2 (105731325): fibroblast growth factor 2 [K18497]
- PRKCB (105725611): protein kinase C beta type isoform X1 [K19662; EC 2.7.11.13]
- PRKCG (105732524): protein kinase C gamma type isoform X1 [K19663; EC 2.7.11.13]
- DUSP10 (105722286): dual specificity protein phosphatase 10 [K20216; EC 3.1.3.16, 3.1.3.48]
- DUSP1 (105723244): dual specificity protein phosphatase 1 [K21278; EC 3.1.3.16, 3.1.3.48]
- DUSP6 (105728794): dual specificity protein phosphatase 6 [K21946; EC 3.1.3.16, 3.1.3.48]
- FGF23 (105719723): fibroblast growth factor 23 [K22428]
- FGF21 (105724324): fibroblast growth factor 21 [K22429]
- FGF19 (105717681): fibroblast growth factor 19 [K22603]
- NRTN (105706219): neurturin [K25414]
- ARTN (105704941): artemin [K25415]
- PSPN (105706032): persephin [K25416]

Name of this pathway: MAPK signaling pathway - Aotus nancymaae (Ma's night monkey)
KEGG pathway anan04010
Class: Environmental Information Processing > Signal transduction

The mitogen-activated protein kinase (MAPK) cascade is a highly conserved module that is involved in various cellular functions, including cell proliferation, differentiation and migration. Mammals express at least four distinctly regulated groups of MAPKs, extracellular signal-related kinases (ERK)-1/2, Jun amino-terminal kinases (JNK1/2/3), p38 proteins (p38alpha/beta/gamma/delta) and ERK5, that are activated by specific MAPKKs: MEK1/2 for ERK1/2, MKK3/6 for the p38, MKK4/7 (JNKK1/2) for the JNKs, and MEK5 for ERK5. Each MAPKK, however, can be activated by more than one MAPKKK, increasing the complexity and diversity of MAPK signalling. Presumably each MAPKKK confers responsiveness to distinct stimuli. For example, activation of ERK1/2 by growth factors depends on the MAPKKK c-Raf, but other MAPKKKs may activate ERK1/2 in response to pro-inflammatory stimuli.
